Organism: Naja naja. Proteins placed by automatic annotation (unreviewed entries).

Member: gluconokinase (EC 2.7.1.12). Genes: IDNK (A0A8C6Y871)
  D-gluconate + ATP = 6-phospho-D-gluconate + ADP + H(+) [RHEA:19433]

Pathway: D-gluconate degradation (carbohydrate acid metabolism) in Naja naja.
